Organism: Miscanthus sinensis
Source: MapMan bin assignment (PLAZA 5.0)

Genes assigned to this bin (2):
- Misin03G348100
- Misin06G414700

MapMan bin: Chromatin organisation > nucleosome remodeling > other chromatin remodeling activities > SSO1653-like group > chromatin remodeling factor (SHPRH)
Identifier: 12.4.8.2.1
Parent bin: Chromatin organisation > nucleosome remodeling > other chromatin remodeling activities > SSO1653-like group
